Organism: Triticum aestivum
Source: MapMan bin assignment (PLAZA 5.0)

Genes assigned to this bin (4):
EIF6, LOC123051914, LOC123044037, LOC123187796

MapMan bin: Protein biosynthesis > ribosome biogenesis > large ribosomal subunit (LSU) > LSU processome > 60S ribosomal subunit cytoplasmic maturation > ribosome assembly factor (eIF6)
Identifier: 17.1.2.2.3.8
Parent bin: Protein biosynthesis > ribosome biogenesis > large ribosomal subunit (LSU) > LSU processome > 60S ribosomal subunit cytoplasmic maturation
